Rhizobium etli CIAT 652

Carbohydrate-active enzymes of this genome, by CAZy family (locus or protein name [GenBank protein]).
Taxonomy ID: 491916
Lineage: cellular organisms; Bacteria; Pseudomonadati; Pseudomonadota; Alphaproteobacteria; Hyphomicrobiales; Rhizobiaceae; Rhizobium/Agrobacterium group; Rhizobium; Rhizobium etli
Glycoside Hydrolases (GH) in 72 proteins; GlycosylTransferases (GT) in 69 proteins; Polysaccharide Lyases (PL) in 4 proteins; Carbohydrate Esterases (CE) in 6 proteins; Carbohydrate-Binding Modules (CBM) in 9 proteins

GH1 (1): RHECIAT_CH0003911 [ACE92848.1]
GH2 (4): RHECIAT_CH0002560 (Manb2) [ACE91512.1]; RHECIAT_CH0003979 (Lacz2) [ACE92916.1]; RHECIAT_CH0000551 [ACE89544.1]; RHECIAT_CH0004335 [ACE93263.1]
GH3 (5): RHECIAT_CH0001906 [ACE90873.1]; RHECIAT_PA0000263 [ACE93607.1]; RHECIAT_PC0000698 (BglsC) [ACE94775.1]; RHECIAT_PB0000060 (BglsB) [ACE93778.1]; RHECIAT_PC0000788 [ACE94861.1]
GH4 (2): RHECIAT_PA0000101 (Agal2) [ACE93447.1]; RHECIAT_PA0000096 [ACE93442.1]
GH5 (1): RHECIAT_CH0000271 [ACE89266.1]
GH8 (1): RHECIAT_CH0001612 (CelC) [ACE90590.1]
GH10 (1): RHECIAT_CH0003453 [ACE92400.1]
GH13 (5): RHECIAT_CH0002370 [ACE91324.1]; RHECIAT_CH0000778 [ACE89767.1]; RHECIAT_PC0000469 [ACE94547.1]; RHECIAT_CH0003254 [ACE92202.1]; RHECIAT_PA0000008 [ACE93354.1]
GH15 (1): RHECIAT_PC0000665 [ACE94742.1]
GH19 (1): RHECIAT_CH0001376 [ACE90356.1]
GH20 (2): RHECIAT_PA0000313 [ACE93657.1]; RHECIAT_CH0003960 [ACE92897.1]
GH23 (4): RHECIAT_CH0001448 [ACE90427.1]; RHECIAT_CH0001880 [ACE90849.1]; RHECIAT_CH0003010 [ACE91959.1]; RHECIAT_CH0003016 [ACE91965.1]
GH24 (1): RHECIAT_CH0001188 [ACE90169.1]
GH25 (3): RHECIAT_CH0003020 (LyC) [ACE91969.1]; RHECIAT_CH0002353 (LysM) [ACE91307.1]; RHECIAT_CH0001497 [ACE90475.1]
GH26 (1): RHECIAT_CH0000076 [ACE89073.1]
GH28 (1): RHECIAT_PC0000491 [ACE94569.1]
GH29 (1): RHECIAT_PC0000502 [ACE94580.1]
GH32 (1): RHECIAT_PC0000037 [ACE94120.1]
GH33 (1): RHECIAT_PC0000322 (fragment) [ACE94402.1]
GH38 (1): RHECIAT_PC0000709 [ACE94786.1]
GH42 (1): RHECIAT_CH0002793 (probable fragment) [ACE91744.1]
GH43+CBM91 (1): RHECIAT_CH0002556 (XynA) [ACE91508.1]
GH51 (1): RHECIAT_PA0000151 [ACE93495.1]
GH77 (1): RHECIAT_PC0000455 [ACE94533.1]
GH88 (1): RHECIAT_PC0000516 [ACE94594.1]
GH94 (1): RHECIAT_PA0000316 [ACE93660.1]
GH102 (1): RHECIAT_CH0000010 (MltA) [ACE89013.1]
GH103 (4): RHECIAT_CH0003816 [ACE92754.1]; RHECIAT_CH0003021 [ACE91970.1]; RHECIAT_CH0004392 [ACE93319.1]; RHECIAT_CH0000159 [ACE89155.1]
GH105 (1): RHECIAT_PC0000492 [ACE94570.1]
GH127 (1): RHECIAT_CH0004122 [ACE93051.1]
GH141 (1): RHECIAT_PC0000273 [ACE94353.1]
GH144 (2): RHECIAT_PC0000781 [ACE94854.1]; RHECIAT_CH0004347 [ACE93275.1]
GH154 (2): RHECIAT_CH0000079 [ACE89076.1]; RHECIAT_PC0000520 (fragment) [ACE94598.1]
GH176 (2): RHECIAT_CH0001329 [ACE90310.1]; RHECIAT_CH0003419 [ACE92366.1]
GHnc (5): RHECIAT_CH0000622 [ACE89613.1]; RHECIAT_CH0000755 (fragment) [ACE89744.1]; RHECIAT_CH0002732 (Plya2) [ACE91684.1]; RHECIAT_CH0003470 (Plya3) [ACE92417.1]; RHECIAT_CH0002731 (Plya1) [ACE91683.1]
GHnc+GH13 (1): RHECIAT_PC0000470 [ACE94548.1]
GT1 (4): RHECIAT_CH0003465 (fragment) [ACE92412.1]; RHECIAT_PA0000038 [ACE93384.1]; RHECIAT_PA0000040 [ACE93386.1]; RHECIAT_CH0003466 (PssE) (fragment) [ACE92413.1]
GT2 (21): RHECIAT_CH0003463 (PssC) [ACE92410.1]; RHECIAT_CH0001417 [ACE90397.1]; RHECIAT_CH0001590 [ACE90568.1]; RHECIAT_CH0003461 (PssI) [ACE92408.1]; RHECIAT_CH0001610 (CelA) [ACE90588.1]; RHECIAT_CH0001591 [ACE90569.1]; RHECIAT_PB0000316 (NodC) [ACE94022.1]; RHECIAT_CH0003437 [ACE92384.1]; RHECIAT_CH0000074 [ACE89071.1]; RHECIAT_CH0000310 [ACE89304.1]; RHECIAT_CH0000827 [ACE89814.1]; RHECIAT_CH0000844 [ACE89831.1]; RHECIAT_CH0002896 [ACE91846.1]; RHECIAT_CH0003439 [ACE92386.1]; RHECIAT_CH0003441 [ACE92388.1]; RHECIAT_CH0003456 [ACE92403.1]; RHECIAT_CH0003458 [ACE92405.1]; RHECIAT_CH0003462 [ACE92409.1]; RHECIAT_PA0000288 [ACE93632.1]; RHECIAT_PC0000268 [ACE94348.1]; RHECIAT_PC0000275 [ACE94355.1]
GT2+CEnc (1): RHECIAT_CH0003438 [ACE92385.1]
GT4 (16): RHECIAT_CH0001328 [ACE90309.1]; RHECIAT_CH0003137 (LpcC) [ACE92085.1]; RHECIAT_CH0001629 [ACE90606.1]; RHECIAT_CH0003264 [ACE92212.1]; RHECIAT_CH0003420 [ACE92367.1]; RHECIAT_CH0003454 [ACE92401.1]; RHECIAT_CH0003457 [ACE92404.1]; RHECIAT_CH0004336 [ACE93264.1]; RHECIAT_CH0004338 [ACE93266.1]; RHECIAT_PA0000039 [ACE93385.1]; RHECIAT_PA0000054 [ACE93400.1]; RHECIAT_PC0000276 [ACE94356.1]; RHECIAT_PC0000277 [ACE94357.1]; RHECIAT_PC0000294 (possible fragment) [ACE94374.1]; RHECIAT_PC0000842 [ACE94912.1]; RHECIAT_PC0000852 [ACE94922.1]
GT5 (1): RHECIAT_CH0003864 (GlgA) [ACE92801.1]
GT8 (3): RHECIAT_CH0003153 [ACE92101.1]; RHECIAT_CH0003708 [ACE92646.1]; RHECIAT_PC0000269 [ACE94349.1]
GT19 (1): RHECIAT_CH0002022 (LpxB) [ACE90983.1]
GT20 (1): RHECIAT_CH0000547 (OtsA) [ACE89540.1]
GT26 (2): RHECIAT_CH0000770 (CpsF) [ACE89759.1]; RHECIAT_PC0000272 [ACE94352.1]
GT28 (1): RHECIAT_CH0002998 (MurG) [ACE91947.1]
GT30 (1): RHECIAT_CH0000932 (KdtA) [ACE89917.1]
GT35 (1): RHECIAT_CH0003861 (GlgP) [ACE92798.1]
GT41 (1): RHECIAT_CH0000745 [ACE89734.1]
GT51 (6): RHECIAT_CH0001720 (MrcA) [ACE90694.1]; RHECIAT_CH0004300 (MtgA) [ACE93228.1]; RHECIAT_PA0000009 [ACE93355.1]; RHECIAT_CH0001357 (PbP) [ACE90338.1]; RHECIAT_CH0000184 [ACE89180.1]; RHECIAT_CH0001201 [ACE90182.1]
GT83 (3): RHECIAT_CH0001416 [ACE90396.1]; RHECIAT_CH0001418 [ACE90398.1]; RHECIAT_CH0001415 [ACE90395.1]
GT84+GH189+GH94 (1): RHECIAT_CH0004284 [ACE93212.1]
GT119 (1): RHECIAT_CH0002999 (FtsW) [ACE91948.1]
GT121 (1): RHECIAT_PC0000348 [ACE94428.1]
GTnc (3): RHECIAT_CH0000839 [ACE89826.1]; RHECIAT_CH0000847 [ACE89834.1]; RHECIAT_PC0000959 [ACE95029.1]
PL1 (1): RHECIAT_PC0000841 [ACE94911.1]
PL3 (1): RHECIAT_PB0000094 [ACE93807.1]
PL33 (1): RHECIAT_PC0000513 [ACE94591.1]
PLnc (1): RHECIAT_CH0001980 [ACE90941.1]
CE4 (3): RHECIAT_PB0000317 (NodB) [ACE94023.1]; RHECIAT_CH0001535 [ACE90513.1]; RHECIAT_CH0003364 [ACE92312.1]
CE9 (1): RHECIAT_CH0004326 (NagA) [ACE93254.1]
CE11 (1): RHECIAT_CH0002990 (LpxC) [ACE91939.1]
CBM48+GH13 (5): RHECIAT_PC0000468 (GlgbC) [ACE94546.1]; RHECIAT_CH0003862 (GlgbcH) [ACE92799.1]; RHECIAT_PA0000161 (GlgxA) [ACE93505.1]; RHECIAT_CH0003866 [ACE92803.1]; RHECIAT_PC0000456 [ACE94534.1]
CBM50 (2): RHECIAT_CH0001482 [ACE90461.1]; RHECIAT_CH0003809 [ACE92747.1]
CBM50+CBM50 (1): RHECIAT_CH0001915 [ACE90882.1]